Aminoacyl-tRNA synthetases in Geodermatophilus obscurus DSM 43160

Genome GCF_000025345.1 (Actinomycetota); 21 of 26 orthologous groups present.

- AlaS, Alanyl-tRNA synthetase (COG0013; EC 6.1.1.7): GOBS_RS15435 (WP_012949194.1, 897 aa)
- ArgS, Arginyl-tRNA synthetase (COG0018; EC 6.1.1.19): GOBS_RS20300 (WP_012950143.1, 553 aa)
- AspS, Aspartyl-tRNA synthetase (COG0173; EC 6.1.1.12): GOBS_RS15465 (WP_012949200.1, 591 aa)
- CysS, Cysteinyl-tRNA synthetase (COG0215; EC 6.1.1.16): GOBS_RS03275 (WP_012946873.1, 467 aa), GOBS_RS10860 (WP_012948337.1, 391 aa), GOBS_RS13030 (WP_012948736.1, 422 aa)
- GatA, Asp-tRNAAsn/Glu-tRNAGln amidotransferase A subunit or related amidase (COG0154; EC 6.3.5.7): GOBS_RS01500 (WP_012946545.1, 511 aa), GOBS_RS07600 (WP_012947709.1, 477 aa), GOBS_RS09965 (WP_012948161.1, 470 aa), GOBS_RS10240 (WP_012948216.1, 499 aa), GOBS_RS19945 (WP_012950073.1, 512 aa), GOBS_RS24450 (WP_012950940.1, 472 aa)
- GatB, Asp-tRNAAsn/Glu-tRNAGln amidotransferase B subunit (COG0064): GOBS_RS19935 (WP_012950071.1, 504 aa)
- GatC, Asp-tRNAAsn/Glu-tRNAGln amidotransferase C subunit (COG0721): GOBS_RS19950 (WP_012950074.1, 121 aa)
- GRS1, Glycyl-tRNA synthetase (COG0423; EC 6.1.1.14): GOBS_RS08225 (WP_012947823.1, 467 aa)
- HisS, Histidyl-tRNA synthetase (COG0124; EC 6.1.1.21): GOBS_RS15475 (WP_012949202.1, 420 aa)
- IleS, Isoleucyl-tRNA synthetase (COG0060; EC 6.1.1.5): GOBS_RS15935 (WP_012949287.1, 1051 aa)
- LeuS, Leucyl-tRNA synthetase (COG0495; EC 6.1.1.4): GOBS_RS16500 (WP_012949399.1, 963 aa)
- LysU, Lysyl-tRNA synthetase (class II) (COG1190; EC 6.1.1.6): GOBS_RS03190 (WP_012946856.1, 528 aa), GOBS_RS25405 (WP_012948433.1, 1132 aa)
- MetG, Methionyl-tRNA synthetase (COG0143; EC 6.1.1.10): GOBS_RS04475 (WP_012947105.1, 597 aa)
- PheS, Phenylalanyl-tRNA synthetase alpha subunit (COG0016; EC 6.1.1.20): GOBS_RS14820 (WP_012949073.1, 355 aa), GOBS_RS17795 (WP_012949653.1, 376 aa)
- PheT, Phenylalanyl-tRNA synthetase beta subunit (COG0072; EC 6.1.1.20): GOBS_RS14815 (WP_012949072.1, 820 aa)
- ProS, Prolyl-tRNA synthetase (COG0442; EC 6.1.1.15): GOBS_RS19555 (WP_012950000.1, 582 aa)
- SerS, Seryl-tRNA synthetase (COG0172; EC 6.1.1.11): GOBS_RS01370 (WP_012946522.1, 433 aa)
- TrpS, Tryptophanyl-tRNA synthetase (COG0180; EC 6.1.1.2): GOBS_RS21560 (WP_243697567.1, 337 aa)
- TyrS, Tyrosyl-tRNA synthetase (COG0162; EC 6.1.1.1): GOBS_RS14755 (WP_012949060.1, 424 aa)
- ThrS, Threonyl-tRNA synthetase (COG0441; EC 6.1.1.3): GOBS_RS15585 (WP_012949224.1, 690 aa)
- ValS, Valyl-tRNA synthetase (COG0525; EC 6.1.1.9): GOBS_RS07805 (WP_012947740.1, 861 aa)
Not found in this genome: AsnS (COG0017), GlyS (COG0751), GlyQ (COG0752), LysS (COG1384), SepRS (COG2024)
